A KEGG organism pathway
Organism: Haliscomenobacter hydrossis (Prokaryotes > Bacteria > Bacteroidota > Haliscomenobacter)
Derived from the reference map by orthology, which does not show that the pathway is active here.

[Reactions]
* 3-Hydroxy-L-kynurenine => 3-Hydroxyanthranilate. 3-Hydroxy-L-kynurenine + H2O <=> 3-Hydroxyanthranilate + L-Alanine (R02668, EC 3.7.1.3). Catalysed by kynureninase: Halhy_3696.
* 5-Hydroxy-L-tryptophan => Serotonin. 5-Hydroxy-L-tryptophan <=> Serotonin + CO2 (R02701, EC 4.1.1.28). Catalysed by aromatic-L-amino-acid/L-tryptophan decarboxylase: Halhy_4269.
* L-Tryptophan => Tryptamine. L-Tryptophan <=> Tryptamine + CO2 (R00685, EC 4.1.1.105, 4.1.1.28). Catalysed by aromatic-L-amino-acid/L-tryptophan decarboxylase: Halhy_4269.
* 3-Hydroxyanthranilate => Cinnavalininate. 2 3-Hydroxyanthranilate + 4 Oxygen <=> Cinnavalininate + 2 Superoxide + 2 Hydrogen peroxide + 2 H+ (R02670, EC 1.11.1.21, 1.11.1.6). Catalysed by catalase: Halhy_5666; catalase-peroxidase: Halhy_5095.
* Indole-3-acetaldehyde => Indole-3-acetate. Indole-3-acetaldehyde + NAD+ + H2O <=> Indole-3-acetate + NADH + H+ (R02678, EC 1.2.1.3). Catalysed by aldehyde dehydrogenase (NAD+): Halhy_4468.
* (Indol-3-yl)acetamide => Indole-3-acetate. (Indol-3-yl)acetamide + H2O <=> Indole-3-acetate + Ammonia (R03096, EC 3.5.1.4). Catalysed by amidase: Halhy_0044.
* L-Formylkynurenine => Formylanthranilate. L-Formylkynurenine + H2O <=> Formylanthranilate + L-Alanine (R03936, EC 3.7.1.3). Catalysed by kynureninase: Halhy_3696.
* L-Kynurenine => Anthranilate. L-Kynurenine + H2O <=> Anthranilate + L-Alanine (R00987, EC 3.7.1.3). Catalysed by kynureninase: Halhy_3696.
* 3-Hydroxykynurenamine => 4,8-Dihydroxyquinoline. 3-Hydroxykynurenamine + Oxygen <=> 4,8-Dihydroxyquinoline + Ammonia + Hydrogen peroxide (R04907, EC 1.4.3.4). Catalysed by monoamine oxidase: Halhy_4666.
* 2-Oxoadipate => Glutaryl-CoA. 2-Oxoadipate + CoA + NAD+ <=> Glutaryl-CoA + CO2 + NADH + H+ (R01933, EC 1.2.1.-). Catalysed by dihydrolipoyl dehydrogenase: Halhy_5879, Halhy_3353; 2-oxoglutarate dehydrogenase E2 component (dihydrolipoamide succinyltransferase): Halhy_3215, Halhy_3578.
* Glutaryl-CoA => Crotonoyl-CoA. Glutaryl-CoA + Electron-transferring flavoprotein <=> Crotonoyl-CoA + Reduced electron-transferring flavoprotein + CO2 (R02488, EC 1.3.8.6). Catalysed by glutaryl-CoA dehydrogenase: Halhy_1845.
* Crotonoyl-CoA => (S)-3-Hydroxybutanoyl-CoA. (S)-3-Hydroxybutanoyl-CoA <=> Crotonoyl-CoA + H2O (R03026, EC 4.2.1.17). Catalysed by 3-hydroxyacyl-CoA dehydrogenase / enoyl-CoA hydratase / 3-hydroxybutyryl-CoA epimerase: Halhy_1360.
* (S)-3-Hydroxybutanoyl-CoA => Acetoacetyl-CoA. (S)-3-Hydroxybutanoyl-CoA + NAD+ <=> Acetoacetyl-CoA + NADH + H+ (R01975, EC 1.1.1.35). Catalysed by 3-hydroxyacyl-CoA dehydrogenase / enoyl-CoA hydratase / 3-hydroxybutyryl-CoA epimerase: Halhy_1360.
* Acetoacetyl-CoA => Acetyl-CoA. 2 Acetyl-CoA <=> CoA + Acetoacetyl-CoA (R00238, EC 2.3.1.9). Catalysed by acetyl-CoA C-acetyltransferase: Halhy_1361, Halhy_0418.
* 5-Hydroxykynurenine => 5-Hydroxykynurenamine. 5-Hydroxykynurenamine + CO2 <=> 5-Hydroxykynurenine (R04909, EC 4.1.1.28). Catalysed by aromatic-L-amino-acid/L-tryptophan decarboxylase: Halhy_4269.
* 5-Hydroxykynurenamine => 4,6-Dihydroxyquinoline. 5-Hydroxykynurenamine + H2O + Oxygen <=> 4,6-Dihydroxyquinoline + Ammonia + Hydrogen peroxide + H2O (R04908, EC 1.4.3.4). Catalysed by monoamine oxidase: Halhy_4666.
* Serotonin => 5-Hydroxyindoleacetaldehyde. Serotonin + H2O + Oxygen <=> 5-Hydroxyindoleacetaldehyde + Ammonia + Hydrogen peroxide (R02908, EC 1.4.3.4). Catalysed by monoamine oxidase: Halhy_4666.
* 5-Hydroxyindoleacetaldehyde => 5-Hydroxyindoleacetate. 5-Hydroxyindoleacetaldehyde + NAD+ + H2O <=> 5-Hydroxyindoleacetate + H+ + NADH (R04903, EC 1.2.1.3). Catalysed by aldehyde dehydrogenase (NAD+): Halhy_4468.
* Tryptamine => Indole-3-acetaldehyde. Tryptamine + H2O + Oxygen <=> Indole-3-acetaldehyde + Ammonia + Hydrogen peroxide (R02173, EC 1.4.3.4). Catalysed by monoamine oxidase: Halhy_4666.

This pathway is Tryptophan metabolism - Haliscomenobacter hydrossis.
KEGG pathway hhy00380
Class: Metabolism > Amino acid metabolism
